Gut microbiome atlas model msp_0235: genome-scale metabolic model of unclassified Bacteroides (metagenomic species pangenome msp_0235)
An automatically built model of a metagenomic species pangenome from the Human Gut Microbiome Atlas. It has no gene rules.

The model has 1758 reactions, 1731 metabolites and 0 genes. Metabolites by compartment: cytosol 1576, boundary 149, extracellular 5, extracellularC 1.
The model file names no subsystems; reactions are grouped by the subsystem or pathway that their identifiers have in BiGG, VMH, KEGG or MetaCyc, so a group may be only a fragment of its pathway.

Subsystems (reactions, genes):
- Reactions with no subsystem: 438, 0
- Transport: 163, 0
- Exchange and demand reactions: 140, 0
- Purine metabolism: 66, 0
- Pyrimidine metabolism: 49, 0
- Fatty acid biosynthesis: 45, 0
- Porphyrin and chlorophyll metabolism: 44, 0
- Arginine and proline metabolism: 27, 0
- Glycine, serine and threonine metabolism: 26, 0
- Cysteine and methionine metabolism: 24, 0
- Ubiquinone and other terpenoid-quinone biosynthesis: 22, 0
- Glycolysis / Gluconeogenesis: 21, 0
- Starch and sucrose metabolism: 20, 0
- Amino sugar and nucleotide sugar metabolism: 20, 0
- Metabolism of xenobiotics by cytochrome P450: 19, 0
- Alanine, aspartate and glutamate metabolism: 18, 0
- Galactose metabolism: 18, 0
- Phenylalanine, tyrosine and tryptophan biosynthesis: 18, 0
- Aminoacyl-tRNA biosynthesis: 18, 0
- One carbon pool by folate: 17, 0
- Pentose phosphate pathway: 17, 0
- Histidine metabolism: 17, 0
- Nicotinate and nicotinamide metabolism: 16, 0
- Terpenoid backbone biosynthesis: 16, 0
- Pyruvate metabolism: 15, 0
- Lysine biosynthesis: 15, 0
- Valine, leucine and isoleucine degradation: 15, 0
- Vitamin B6 metabolism: 14, 0
- Pentose and glucuronate interconversions: 14, 0
- Folate biosynthesis: 14, 0
- Lipopolysaccharide biosynthesis: 14, 0
- Pantothenate and CoA biosynthesis: 13, 0
- Fructose and mannose metabolism: 13, 0
- Valine, leucine and isoleucine biosynthesis: 13, 0
- Steroid hormone biosynthesis: 13, 0
- Citrate cycle (TCA cycle): 12, 0
- Thiamine metabolism: 12, 0
- Drug metabolism - other enzymes: 12, 0
- Riboflavin metabolism: 11, 0
- Glycerophospholipid metabolism: 11, 0
- Butanoate metabolism: 11, 0
- Fatty Acid Degradation: 10, 0
- Propanoate metabolism: 10, 0
- Glycerolipid metabolism: 9, 0
- Peptidoglycan biosynthesis: 9, 0
- Glutathione metabolism: 8, 0
- Streptomycin biosynthesis: 8, 0
- Glyoxylate and dicarboxylate metabolism: 7, 0
- Tryptophan metabolism: 7, 0
- Tyrosine metabolism: 7, 0
- beta-Alanine metabolism: 6, 0
- Methane metabolism: 6, 0
- Nitrogen metabolism: 5, 0
- Lysine degradation: 5, 0
- Phenylalanine metabolism: 5, 0
- Biotin metabolism: 5, 0
- Sphingolipid metabolism: 5, 0
- Selenocompound metabolism: 5, 0
- Taurine and hypotaurine metabolism: 4, 0
- D-Glutamine and D-glutamate metabolism: 4, 0
- Sulfur metabolism: 4, 0
- Phosphonate and phosphinate metabolism: 4, 0
- Inositol phosphate metabolism: 4, 0
- Benzoate degradation: 4, 0
- Primary bile acid biosynthesis: 4, 0
- Ether lipid metabolism: 4, 0
- Lipoic acid metabolism: 4, 0
- D-Alanine metabolism: 3, 0
- Carbon fixation in photosynthetic organisms: 3, 0
- Retinol metabolism: 3, 0
- Polyketide sugar unit biosynthesis: 3, 0
- Ascorbate and aldarate metabolism: 3, 0
- Chloroalkane and chloroalkene degradation: 3, 0
- alpha-Linolenic acid metabolism: 3, 0
- Nitrotoluene degradation: 3, 0
- Synthesis and degradation of ketone bodies: 2, 0
- L-idonate degradation: 2, 0
- Cyanoamino acid metabolism: 2, 0
- Aminobenzoate degradation: 2, 0
- enterobacterial common antigen biosynthesis: 2, 0
- Phenylpropanoid biosynthesis: 2, 0
- Styrene degradation: 2, 0
- Butirosin and neomycin biosynthesis: 2, 0
- Arachidonic acid metabolism: 2, 0
- adenosylcobalamin biosynthesis II (aerobic): 2, 0
- glycine betaine biosynthesis IV (from glycine): 2, 0
- superpathway of fatty acid biosynthesis II (plant): 2, 0
- Drug metabolism - cytochrome P450: 2, 0
- (aminomethyl)phosphonate degradation: 1, 0
- Tropane, piperidine and pyridine alkaloid biosynthesis: 1, 0
- pyruvate fermentation to acetate and lactate I: 1, 0
- superoxide radicals degradation: 1, 0
- glucose and glucose-1-phosphate degradation: 1, 0
- superpathway of chorismate metabolism: 1, 0
- S-methyl-5-thio-alpha-D-ribose 1-phosphate degradation II: 1, 0
- pentose phosphate pathway (oxidative branch) I: 1, 0
- sorbitol biosynthesis II: 1, 0
- beta-alanine biosynthesis II: 1, 0
- glycerol degradation V: 1, 0
- choline-O-sulfate degradation: 1, 0
- Fatty acid elongation: 1, 0
- superpathway of (Kdo)2-lipid A biosynthesis: 1, 0
- succinoglycan biosynthesis: 1, 0
- sedoheptulose bisphosphate bypass: 1, 0
- homospermidine biosynthesis: 1, 0
- L-lysine biosynthesis I: 1, 0
- C5-Branched dibasic acid metabolism: 1, 0
- L-valine degradation I: 1, 0
- phenylmercury acetate degradation: 1, 0
- superpathway of seleno-compound metabolism: 1, 0
- 4-hydroxyphenylacetate degradation: 1, 0
- D-Arginine and D-ornithine metabolism: 1, 0
- lactose degradation II: 1, 0
- Chlorocyclohexane and chlorobenzene degradation: 1, 0
- Polycyclic aromatic hydrocarbon degradation: 1, 0
- poly(ribitol phosphate) wall teichoic acid biosynthesis I (B. subtilis): 1, 0
- acetyl-CoA fermentation to butanoate II: 1, 0
- Limonene and pinene degradation: 1, 0
- Biosynthesis of ansamycins: 1, 0
- Biosynthesis of vancomycin group antibiotics: 1, 0
- Caprolactam degradation: 1, 0
- colanic acid building blocks biosynthesis: 1, 0
- kojibiose degradation: 1, 0
- long-chain fatty acid activation: 1, 0
- N-Glycan biosynthesis: 1, 0
- Glycosphingolipid biosynthesis - ganglio series: 1, 0
- Penicillin and cephalosporin biosynthesis: 1, 0
- Steroid biosynthesis: 1, 0
- UREA CYCLE: 1, 0
- vancomycin resistance I: 1, 0
- Biosynthesis of unsaturated fatty acids: 1, 0
- superpathway of cytosolic glycolysis (plants), pyruvate dehydrogenase and TCA cycle: 1, 0
- palmitate biosynthesis I (animals and fungi): 1, 0
- superpathway of branched chain amino acid biosynthesis: 1, 0
- spermine and spermidine degradation I: 1, 0
- Flavone and flavonol biosynthesis: 1, 0
- 1,5-anhydrofructose degradation: 1, 0
- Fluorobenzoate degradation: 1, 0
- sulfide oxidation III (persulfide dioxygenase): 1, 0
- ketogluconate metabolism: 1, 0
- ATP biosynthesis: 1, 0
- L-leucine degradation I: 1, 0

Biomass reaction Biomass_Bacteria: 54.613 H2O + 59.98 ATP + 0.001787 NAD + 4.5e-05 NADH + 0.000335 NADPH + 0.000112 NADP + 0.000168 CoA + 0.01128 NH3 + 0.000223 FAD + 0.000223 Pyridoxal phosphate + 0.000223 S-Adenosyl-L-methionine + 0.000279 Acetyl-CoA + 0.2557 L-Glutamate + 0.000223 Heme + 0.003008 Mn2+ + 0.5953 Glycine + 0.003008 Zn2+ + 0.4991 L-Alanine + 0.2091 GTP + 0.3334 L-Lysine + 0.2342 L-Aspartate + 0.000223 GSH + 0.00376 Sulfate + 0.2874 L-Arginine + 0.1298 CTP + 0.2557 L-Glutamine + 0.2097 L-Serine + 0.000223 TPP + 0.003008 Cu2+ + 0.1493 L-Methionine + 0.1401 UTP + 0.004512 Ca2+ + 0.05523 L-Tryptophan + 0.18 L-Phenylalanine + 0.134 L-Tyrosine + 3.1e-05 Malonyl-CoA + 9.8e-05 Succinyl-CoA + 0.08899 L-Cysteine + 0.000223 Tetrahydrofolate + 0.004512 Cl- + 0.4378 L-Leucine + 0.02481 dATP + 0.03327 Putrescine + 0.0921 L-Histidine + 0.000223 5-10-Methylenetetrahydrofolate + 0.2148 L-Proline + 0.2342 L-Asparagine + 0.003008 Co2+ + 0.4119 L-Valine + 0.2465 L-Threonine + 0.000223 10-Formyltetrahydrofolate + 0.000223 Chorismate + 0.000223 Riboflavin + 0.02561 dGTP + 0.007519 Mg + 0.006744 Spermidine + 0.2823 L-Isoleucine + 0.000223 5-Methyltetrahydrofolate + 0.02561 dCTP + 0.02481 TTP + 0.000223 Siroheme + 5.5e-05 Bactoprenyl diphosphate + 0.006767 Fe2+ + 0.006767 fe3 + 0.001345 two linked disacharide tripeptide murein units (uncrosslinked, middle of chain) + 0.000605 two disacharide linked murein units, tripeptide crosslinked tetrapeptide (A2pm->D-ala) (middle of chain) + 0.005381 two linked disacharide tetrapeptide murein units (uncrosslinked, middle of chain) + 0.005448 two disacharide linked murein units, tetrapeptide corsslinked tetrapeptide (A2pm->D-ala) (middle of chain) + 0.000673 three disacharide linked murein units (tetrapeptide crosslinked tetrapeptide (A2pm->D-ala) & tetrapeptide corsslinked tetrapeptide (A2pm->D-ala)) (middle of chain) => 59.81 ADP + 58.8062 Phosphate + 0.7498 PPi + 59.81 H+ + Biomass